Organism: Chlorogloeopsis fritschii PCC 6912. Proteins placed by automatic annotation (unreviewed entries).

Sub-pathway: chorismate from D-erythrose 4-phosphate and phosphoenolpyruvate
Step 2 of 7: 3-dehydroquinate synthase (EC 4.2.3.4). Genes: aroB (PCC6912_64730, A0A433MW56)
  7-phospho-2-dehydro-3-deoxy-D-arabino-heptonate = 3-dehydroquinate + phosphate [RHEA:21968]
Step 3 of 7: 3-dehydroquinate dehydratase (EC 4.2.1.10). Genes: aroQ (PCC6912_35760, A0A3S0XUT0)
  3-dehydroquinate = 3-dehydroshikimate + H2O [RHEA:21096]
Step 4 of 7: shikimate dehydrogenase (NADP(+)) (EC 1.1.1.25). Genes: aroE (PCC6912_36530, A0A433N9E9)
  shikimate + NADP(+) = 3-dehydroshikimate + NADPH + H(+) [RHEA:17737]
Step 5 of 7: shikimate kinase (EC 2.7.1.71). Genes: aroK (PCC6912_64200, A0A3S0XG86)
  shikimate + ATP = 3-phosphoshikimate + ADP + H(+) [RHEA:13121]
Step 6 of 7: 3-phosphoshikimate 1-carboxyvinyltransferase (EC 2.5.1.19). Genes: aroA (PCC6912_34270, A0A3S1AGU0)
  3-phosphoshikimate + phosphoenolpyruvate = 5-O-(1-carboxyvinyl)-3-phosphoshikimate + phosphate [RHEA:21256]
Step 7 of 7: chorismate synthase (EC 4.2.3.5). Genes: aroC (PCC6912_00390, A0A433NQY6)
  5-O-(1-carboxyvinyl)-3-phosphoshikimate = chorismate + phosphate [RHEA:21020]

Pathway: chorismate biosynthesis (metabolic intermediate biosynthesis) in Chlorogloeopsis fritschii PCC 6912.
